Sucrase-Isomaltase Deficiency (SMP0125764)

Organism: Homo sapiens
Category: Metabolite Pathway / Disease

Summary:
Congenital sucrase-isomaltase deficiency is a rare inborn error of metabolism (IEM) and autosomal recessive disorder caused by mutatins in the SI gene which encodes for the enzyme sucrase-isomaltase. Sucrase-isomaltase catalyzes the breakdown of sucrose, maltose and larger carbohydrates. Sucrose and maltose are disaccharides, and are broken down into simple sugars during digestion. Sucrose is broken down into glucose and fructose, while maltose is broken down into two glucose molecules. This disorder is characterized by stomach cramps, bloating, excess gas production, and diarrhea after ingestion of sucrose and maltose. These digestive problems can lead to failure to thrive and malnutrition. There is no cure for Sucrase-Isomaltase Deficiency, however orally administrated Sacrosidase can help relieve symptoms. Similarly, restricting high sugar diets can also help. Most affected children are better able to tolerate sucrose and maltose as they get older. Frequency of Sucrase-Isomaltase Deficiency is about 1 in 5,000 with European descent.

Reactions among these elements:
1. Sucrose + Water => D-Fructose + α-D-Glucose; catalysed by Sucrase-isomaltase, intestinal (SI)
2. Adenosine triphosphate + α-D-Glucose => Adenosine diphosphate + Glucose 6-phosphate; catalysed by Glucokinase (GCK), Hexokinase-2 (HK2)
3. 4 α-D-Glucose => Glycogen; catalysed by Maltase-glucoamylase, intestinal (MGAM)
4. Glycogen + Phosphate => Amylose + Glucose 1-phosphate; catalysed by Glycogen phosphorylase, liver form (PYGL)
5. Glucose 1-phosphate <=> Glucose 6-phosphate; catalysed by Phosphoglucomutase-1 (PGM1)
6. Glucose 1-phosphate + Glyceric acid 1,3-biphosphate => α-D-Glucose 1,6-bisphosphate + 3-Phosphoglyceric acid; catalysed by Glucose 1,6-bisphosphate synthase (PGM2L1)
7. Amylose => Glycogen; catalysed by 1,4-alpha-glucan-branching enzyme (GBE1)
8. Glycogen => Dextrin; catalysed by Alpha-amylase 1 (AMY1A)
9. Dextrin => 3 α-D-Glucose; catalysed by Maltase-glucoamylase, intestinal (MGAM)
10. Glucose 1-phosphate + Uridine triphosphate => Uridine diphosphate glucose + Pyrophosphate; catalysed by UTP--glucose-1-phosphate uridylyltransferase (UGP2)
11. Uridine diphosphate glucose => Glucose 1-phosphate; catalysed by Phosphoglucomutase-1 (PGM1)
12. Uridine diphosphate glucose => Amylose + Uridine 5'-diphosphate; catalysed by Glycogen [starch] synthase, liver (GYS2)
13. 4 Amylose => Glycogen + 2 α-D-Glucose; catalysed by Glycogen debranching enzyme (AGL)
14. Uridine diphosphate glucose + 2 NAD + Water => Uridine diphosphate glucuronic acid + 2 NADH; catalysed by UDP-glucose 6-dehydrogenase (UGDH)
15. Uridine diphosphate glucuronic acid => Isovalerylglucuronide + Uridine 5'-diphosphate; catalysed by UDP-glucuronosyltransferase 2B11 (UGT2B11)
16. Isovalerylglucuronide + Water => D-Glucuronic acid + Alcohol; catalysed by Beta-glucuronidase (GUSB)
17. Adenosine triphosphate + D-Fructose => Adenosine diphosphate + β-D-Fructose 6-phosphate; catalysed by Hexokinase-2 (HK2)
18. β-D-Fructose 6-phosphate <=> Glucose 6-phosphate; catalysed by Glucose-6-phosphate isomerase (GPI)
19. D-Maltose => 2 α-D-Glucose; catalysed by Maltase-glucoamylase, intestinal (MGAM), Glycogen debranching enzyme (AGL)

Proteins:
Hexokinase-2 (HK2, P52789); Glucose-6-phosphate isomerase (GPI, P06744); Glucokinase (GCK, P35557); Sucrase-isomaltase, intestinal (SI, P14410); Phosphoglucomutase-1 (PGM1, P36871); Glucose 1,6-bisphosphate synthase (PGM2L1, Q6PCE3); UTP--glucose-1-phosphate uridylyltransferase (UGP2, Q16851); Glycogen [starch] synthase, liver (GYS2, P54840); 1,4-alpha-glucan-branching enzyme (GBE1, Q04446); Maltase-glucoamylase, intestinal (MGAM, O43451); Alpha-amylase 1 (AMY1A, P04745); Glycogen debranching enzyme (AGL, P35573); UDP-glucose 6-dehydrogenase (UGDH, O60701); Glycogen phosphorylase, liver form (PYGL, P06737); UDP-glucuronosyltransferase 2B11 (UGT2B11, O75310); Beta-glucuronidase (GUSB, P08236)

Compounds and other labels in the diagram:
3-Phosphoglyceric acid; Adenosine diphosphate; Adenosine triphosphate; Alcohol; Amylose; Calcium; Chloride ion; D-Fructose; D-Glucuronic acid; D-Maltose; Dextrin; Gluconeogenesis; Glucose 1-phosphate; Glucose 6-phosphate; Glyceric acid 1,3-biphosphate; Glycogen; Isovalerylglucuronide; Magnesium; NAD; NADH; Phosphate; Pyridoxal 5'-phosphate; Pyrophosphate; Sucrose; Uridine 5'-diphosphate; Uridine diphosphate glucose; Uridine diphosphate glucuronic acid; Uridine triphosphate; Water; α-D-Glucose; α-D-Glucose 1,6-bisphosphate; β-D-Fructose 6-phosphate

References:
PMID 8576798, PMID 22248338, PMID 23185017, PMID 8250948, PMID 8786021, PMID 2387591, PMID 10727272, PMID 14702039, PMID 1354840, PMID 1871135, PMID 1511800, PMID 16329100, PMID 1353958